IMP biosynthesis via de novo pathway in Buchnera aphidicola (Brachycaudus cardui)

Class: Purine metabolism. Proteins placed by automatic annotation (unreviewed entries).

Sub-pathway: 5-amino-1-(5-phospho-D-ribosyl)imidazole-4-carboxamide from 5-amino-1-(5-phospho-D-ribosyl)imidazole-4-carboxylate
Step 2 of 2: adenylosuccinate lyase (EC 4.3.2.2). Genes: D9V67_01345 (A0A4D6XUG3)
  N(6)-(1,2-dicarboxyethyl)-AMP = fumarate + AMP [RHEA:16853]
  (2S)-2-[5-amino-1-(5-phospho-beta-D-ribosyl)imidazole-4-carboxamido]succinate = 5-amino-1-(5-phospho-beta-D-ribosyl)imidazole-4-carboxamide + fumarate [RHEA:23920]

Sub-pathway: IMP from 5-formamido-1-(5-phospho-D-ribosyl)imidazole-4-carboxamide
Step 1 of 1: IMP cyclohydrolase (EC 3.5.4.10); phosphoribosylaminoimidazolecarboxamide formyltransferase (EC 2.1.2.3). Genes: purH (D9V67_00160, A0A4D6XT53)
  IMP + H2O = 5-formamido-1-(5-phospho-D-ribosyl)imidazole-4-carboxamide [RHEA:18445]
  (6R)-10-formyltetrahydrofolate + 5-amino-1-(5-phospho-beta-D-ribosyl)imidazole-4-carboxamide = 5-formamido-1-(5-phospho-D-ribosyl)imidazole-4-carboxamide + (6S)-5,6,7,8-tetrahydrofolate [RHEA:22192]
